# Vitamin B6 metabolism - Schistosoma haematobium (urinary blood fluke)
KEGG pathway shx00750
Organism: Schistosoma haematobium (urinary blood fluke) (Eukaryotes > Animals > other Protostomes > Flatworms)
The steps and any description are KEGG's general ones. This genome's genes are matched to them by orthology.
Class: Metabolism > Metabolism of cofactors and vitamins

[Reactions]
  Pyridoxine phosphate => Pyridoxal phosphate. Pyridoxine phosphate + Oxygen <=> Hydrogen peroxide + Pyridoxal phosphate (R00278, EC 1.4.3.5). Catalysed by pyridoxamine 5'-phosphate oxidase: MS3_00002267.
  Pyridoxal => Pyridoxal phosphate. ATP + Pyridoxal <=> ADP + Pyridoxal phosphate (R00174, EC 2.7.1.35). Catalysed by pyridoxine kinase: MS3_00009329.
  Pyridoxine <=> Pyridoxal. Pyridoxine + Oxygen <=> Pyridoxal + Hydrogen peroxide (R01711, EC 1.4.3.5). Catalysed by pyridoxamine 5'-phosphate oxidase: MS3_00002267.
  Pyridoxine => Pyridoxine phosphate. ATP + Pyridoxine <=> ADP + Pyridoxine phosphate (R01909, EC 2.7.1.35). Catalysed by pyridoxine kinase: MS3_00009329.
  Pyridoxamine phosphate => Pyridoxal phosphate. Pyridoxamine phosphate + H2O + Oxygen <=> Pyridoxal phosphate + Ammonia + Hydrogen peroxide (R00277, EC 1.4.3.5). Catalysed by pyridoxamine 5'-phosphate oxidase: MS3_00002267.
  Pyridoxamine <=> Pyridoxal. Pyridoxamine + H2O + Oxygen <=> Pyridoxal + Ammonia + Hydrogen peroxide (R01710, EC 1.4.3.5). Catalysed by pyridoxamine 5'-phosphate oxidase: MS3_00002267.
  Pyridoxamine => Pyridoxamine phosphate. ATP + Pyridoxamine <=> ADP + Pyridoxamine phosphate (R02493, EC 2.7.1.35). Catalysed by pyridoxine kinase: MS3_00009329.
